EMBL GEMs Xanthomonas campestris pv campestris str ATCC 33913: Transport, Inner Membrane
Organism: Xanthomonas campestris pv campestris str ATCC 33913
140 reactions and 52 genes.
The model file names no subsystems; reactions are grouped by the subsystem or pathway that their identifiers have in BiGG, VMH, KEGG or MetaCyc, so a group may be only a fragment of its pathway.

1. 2-Acyl-sn-glycero-3-phosphoethanolamine (n-C12:0) transporter via facilitated diffusion (periplasm)
   2-Acyl-sn-glycero-3-phosphoethanolamine (n-C12:0) [periplasm] => 2-Acyl-sn-glycero-3-phosphoethanolamine (n-C12:0) [cytosol]

2. 2-Acyl-sn-glycero-3-phosphoethanolamine (n-C14:0) transporter via facilitated diffusion (periplasm)
   2-Acyl-sn-glycero-3-phosphoethanolamine (n-C14:0) [periplasm] => 2-Acyl-sn-glycero-3-phosphoethanolamine (n-C14:0) [cytosol]

3. 2-Acyl-sn-glycero-3-phosphoethanolamine (n-C14:1) transporter via facilitated diffusion (periplasm)
   2-Acyl-sn-glycero-3-phosphoethanolamine (n-C14:1) [periplasm] => 2-Acyl-sn-glycero-3-phosphoethanolamine (n-C14:1) [cytosol]

4. 2-Acyl-sn-glycero-3-phosphoethanolamine (n-C16:0) transporter via facilitated diffusion (periplasm)
   2-Acyl-sn-glycero-3-phosphoethanolamine (n-C16:0) [periplasm] => 2-Acyl-sn-glycero-3-phosphoethanolamine (n-C16:0) [cytosol]

5. 2-Acyl-sn-glycero-3-phosphoethanolamine (n-C16:1) transporter via facilitated diffusion (periplasm)
   2-Acyl-sn-glycero-3-phosphoethanolamine (n-C16:1) [periplasm] => 2-Acyl-sn-glycero-3-phosphoethanolamine (n-C16:1) [cytosol]

6. 2-Acyl-sn-glycero-3-phosphoethanolamine (n-C18:0) transporter via facilitated diffusion (periplasm)
   2-Acyl-sn-glycero-3-phosphoethanolamine (n-C18:0) [periplasm] => 2-Acyl-sn-glycero-3-phosphoethanolamine (n-C18:0) [cytosol]

7. 2-Acyl-sn-glycero-3-phosphoethanolamine (n-C18:1) transporter via facilitated diffusion (periplasm)
   2-Acyl-sn-glycero-3-phosphoethanolamine (n-C18:1) [periplasm] => 2-Acyl-sn-glycero-3-phosphoethanolamine (n-C18:1) [cytosol]

8. 2-Acyl-sn-glycero-3-phosphoglycerol (n-C12:0) transporter via facilitated diffusion (periplasm)
   2-Acyl-sn-glycero-3-phosphoglycerol (n-C12:0) [periplasm] => 2-Acyl-sn-glycero-3-phosphoglycerol (n-C12:0) [cytosol]

9. 2-Acyl-sn-glycero-3-phosphoglycerol (n-C14:0) transporter via facilitated diffusion (periplasm)
   2-Acyl-sn-glycero-3-phosphoglycerol (n-C14:0) [periplasm] => 2-Acyl-sn-glycero-3-phosphoglycerol (n-C14:0) [cytosol]

10. 2-Acyl-sn-glycero-3-phosphoglycerol (n-C14:1) transporter via facilitated diffusion (periplasm)
   2-Acyl-sn-glycero-3-phosphoglycerol (n-C14:1) [periplasm] => 2-Acyl-sn-glycero-3-phosphoglycerol (n-C14:1) [cytosol]

11. 2-Acyl-sn-glycero-3-phosphoglycerol (n-C16:0) transporter via facilitated diffusion (periplasm)
   2-Acyl-sn-glycero-3-phosphoglycerol (n-C16:0) [periplasm] => 2-Acyl-sn-glycero-3-phosphoglycerol (n-C16:0) [cytosol]

12. 2-Acyl-sn-glycero-3-phosphoglycerol (n-C16:1) transporter via facilitated diffusion (periplasm)
   2-Acyl-sn-glycero-3-phosphoglycerol (n-C16:1) [periplasm] => 2-Acyl-sn-glycero-3-phosphoglycerol (n-C16:1) [cytosol]

13. 2-Acyl-sn-glycero-3-phosphoglycerol (n-C18:0) transporter via facilitated diffusion (periplasm)
   2-Acyl-sn-glycero-3-phosphoglycerol (n-C18:0) [periplasm] => 2-Acyl-sn-glycero-3-phosphoglycerol (n-C18:0) [cytosol]

14. 2-Acyl-sn-glycero-3-phosphoglycerol (n-C18:1) transporter via facilitated diffusion (periplasm)
   2-Acyl-sn-glycero-3-phosphoglycerol (n-C18:1) [periplasm] => 2-Acyl-sn-glycero-3-phosphoglycerol (n-C18:1) [cytosol]

15. 2DHGLCNkt tpp
   H+ [periplasm] + 2-Dehydro-D-gluconate [periplasm] => H+ [cytosol] + 2-Dehydro-D-gluconate [cytosol]

16. 3,4DHBZ1t LPAREN pp RPAREN
   H+ [periplasm] + 3,4-Dihydroxybenzoate [periplasm] <=> H+ [cytosol] + 3,4-Dihydroxybenzoate [cytosol]
   Genes: NP_637055.1

17. 3OXOADPt LPAREN pp RPAREN
   H+ [periplasm] + 3-Oxoadipate [periplasm] <=> H+ [cytosol] + 3-Oxoadipate [cytosol]
   Genes: NP_639506.1

18. 4 hydroxyphenylacetate transport in via proton symport periplasm
   H+ [periplasm] + 4-Hydroxyphenylacetate [periplasm] => H+ [cytosol] + 4-Hydroxyphenylacetate [cytosol]
   Genes: NP_638760.1 or NP_639561.1

19. Cisaconitate transport periplasm
   Cis-Aconitate [periplasm] => Cis-Aconitate [cytosol]

20. Acetate reversible transport via proton symport (periplasm)
   Acetate [periplasm] + H+ [periplasm] <=> Acetate [cytosol] + H+ [cytosol]
   Genes: NP_638692.1

21. Na+/Acetate symport (periplasm)
   Acetate [periplasm] + Sodium [periplasm] <=> Acetate [cytosol] + Sodium [cytosol]
   Genes: NP_639396.2

22. Adenine transport via proton symport (reversible) (periplasm)
   Adenine [periplasm] + H+ [periplasm] <=> Adenine [cytosol] + H+ [cytosol]
   Genes: NP_635690.1

23. 2-oxoglutarate reversible transport via symport (periplasm)
   2-Oxoglutarate [periplasm] + H+ [periplasm] <=> 2-Oxoglutarate [cytosol] + H+ [cytosol]
   Genes: NP_639506.1

24. D-alanyl-D-alanine (DalaDala) transport via ABC system (periplasm)
   ATP [cytosol] + H2O [cytosol] + D-Alanyl-D-alanine [periplasm] => ADP [cytosol] + D-Alanyl-D-alanine [cytosol] + H+ [cytosol] + Phosphate [cytosol]

25. L-alanine transport in via proton symport (periplasm)
   L-Alanine [periplasm] + H+ [periplasm] => L-Alanine [cytosol] + H+ [cytosol]
   Genes: NP_638879.1

26. Arsenite transporter via sodium antiport (periplasm)
   Arsenite [cytosol] + Sodium [periplasm] => Sodium [cytosol] + Arsenite [periplasm]

27. Arsenate reversible transport via symport (periplasm)
   H+ [periplasm] + Arsenate [periplasm] <=> Arsenate [cytosol] + H+ [cytosol]
   Genes: NP_637061.1

28. Aspartate transport via proton symport (2 H) (periplasm)
   L-Aspartate [periplasm] + 2 H+ [periplasm] => L-Aspartate [cytosol] + 2 H+ [cytosol]
   Genes: NP_638692.1

29. L-aspartate transport in via proton symport (periplasm)
   L-Aspartate [periplasm] + H+ [periplasm] => L-Aspartate [cytosol] + H+ [cytosol]
   Genes: NP_638567.1

30. Beta-alanine transport in via proton symport (periplasm)
   Beta-Alanine [periplasm] + H+ [periplasm] => Beta-Alanine [cytosol] + H+ [cytosol]
   Genes: NP_638879.1

31. Butanesulfonate transport via ABC system (periplasm)
   ATP [cytosol] + H2O [cytosol] + Butanesulfonate [periplasm] => ADP [cytosol] + Butanesulfonate [cytosol] + H+ [cytosol] + Phosphate [cytosol]

32. Benzaldehyde transport in via proton symport (periplasm)
   H+ [periplasm] + Benzaldehyde [periplasm] => H+ [cytosol] + Benzaldehyde [cytosol]

33. Benzoate transport in via proton symport (periplasm)
   H+ [periplasm] + Benzoate [periplasm] => H+ [cytosol] + Benzoate [cytosol]
   Genes: NP_638692.1

34. L-Cysteinylglycine (Cys-Gly) transport via ABC system (periplasm)
   ATP [cytosol] + H2O [cytosol] + Cys-Gly [periplasm] => ADP [cytosol] + Cys-Gly [cytosol] + H+ [cytosol] + Phosphate [cytosol]

35. Choline transport via proton symport (periplasm)
   Choline [periplasm] + H+ [periplasm] => Choline [cytosol] + H+ [cytosol]
   Genes: NP_638748.1

36. CITt kt
   Citrate [periplasm] + H+ [periplasm] => Citrate [cytosol] + H+ [cytosol]
   Genes: NP_638700.1

37. CO2 transporter via diffusion (periplasm)
   CO2 [periplasm] <=> CO2 [cytosol]
   Genes: none (spontaneous)

38. P-cresol transport out via proton antiport (periplasm)
   P-Cresol [cytosol] + H+ [periplasm] => H+ [cytosol] + P-Cresol [periplasm]

39. L-carnitine outward transport (H+ antiport)
   L-Carnitine [periplasm] + H+ [periplasm] <=> L-Carnitine [cytosol] + H+ [cytosol]
   Genes: NP_635478.1 or NP_637149.1

40. Chromate transport via ABC system (periplasm)
   ATP [cytosol] + H2O [cytosol] + Chromate [periplasm] => ADP [cytosol] + H+ [cytosol] + Phosphate [cytosol] + Chromate [cytosol]
   Genes: NP_636326.1 and NP_636327.1 and NP_636328.1 and NP_636329.1

41. Crotonobetaine transport via ABC system (periplasm)
   ATP [cytosol] + H2O [cytosol] + Crotonobetaine [periplasm] => ADP [cytosol] + Crotonobetaine [cytosol] + H+ [cytosol] + Phosphate [cytosol]

42. Cronobetaine outward transport (H+ antiport)
   Crotonobetaine [periplasm] + H+ [periplasm] <=> Crotonobetaine [cytosol] + H+ [cytosol]
   Genes: NP_635478.1 or NP_637149.1

43. L-cysteine export via ABC system (cytoplasm to periplasm), EC 3.6.3.21
   ATP [cytosol] + L-Cysteine [cytosol] + H2O [cytosol] => ADP [cytosol] + H+ [cytosol] + Phosphate [cytosol] + L-Cysteine [periplasm]
   Genes: NP_637586.1 and NP_637587.1

44. D-alanine transport in via proton symport (periplasm)
   D-Alanine [periplasm] + H+ [periplasm] => D-Alanine [cytosol] + H+ [cytosol]
   Genes: NP_638879.1

45. D-serine transport in via proton symport (periplasm)
   H+ [periplasm] + D-Serine [periplasm] => H+ [cytosol] + D-Serine [cytosol]
   Genes: NP_638879.1

46. Ethanol reversible transport via diffusion (periplasm)
   Ethanol [periplasm] <=> Ethanol [cytosol]
   Genes: none (spontaneous)

47. Fatty-acid--CoA ligase (isobutanoate transport via vectoral Co-A coupling)
   ATP [cytosol] + CoA [cytosol] + H+ [periplasm] + Isobutyrate [periplasm] => AMP [cytosol] + H+ [cytosol] + Diphosphate [cytosol] + Isobutyryl-CoA [cytosol]
   Genes: NP_635613.2

48. Fatty-acid--CoA ligase (butanoate transport via vectoral Co-A coupling)
   ATP [cytosol] + CoA [cytosol] + Butyrate (n-C4:0) [periplasm] + H+ [periplasm] => AMP [cytosol] + Butanoyl-CoA [cytosol] + H+ [cytosol] + Diphosphate [cytosol]
   Genes: NP_635613.2

49. Iron (II) transport via ABC system (GTP) (periplasm)
   GTP [cytosol] + H2O [cytosol] + Fe2+ [periplasm] => Fe2+ [cytosol] + GDP [cytosol] + H+ [cytosol] + Phosphate [cytosol]
   Genes: NP_637087.1

50. Iron (III) transport via ABC system (GTP) (periplasm)
   GTP [cytosol] + H2O [cytosol] + Fe3+ [periplasm] => Fe3+ [cytosol] + GDP [cytosol] + H+ [cytosol] + Phosphate [cytosol]
   Genes: NP_637087.1

51. Enterochelin transport (secretion)
   Enterochelin [cytosol] + H+ [periplasm] => H+ [cytosol] + Enterochelin [periplasm]
   Genes: NP_637608.1

52. Ferulate transport via diffusion   periplasm
   Ferulate [periplasm] <=> Ferulate [cytosol]

53. Formate transport via diffusion (cytoplasm to periplasm)
   Formate [cytosol] => Formate [periplasm]

54. L-fucose transport via proton symport (periplasm)
   L-Fucose [periplasm] + H+ [periplasm] <=> L-Fucose [cytosol] + H+ [cytosol]
   Genes: NP_639410.1

55. Fumarate transport via proton symport (2 H) (periplasm)
   Fumarate [periplasm] + 2 H+ [periplasm] => Fumarate [cytosol] + 2 H+ [cytosol]
   Genes: NP_638692.1

56. D-galactarte transport via proton symport, reversible (periplasm)
   D-Galactarate [periplasm] + H+ [periplasm] <=> D-Galactarate [cytosol] + H+ [cytosol]
   Genes: NP_638589.1

57. D-galacturonate transport via proton symport, reversible (periplasm)
   D-Galacturonate [periplasm] + H+ [periplasm] <=> D-Galacturonate [cytosol] + H+ [cytosol]
   Genes: NP_639458.1

58. D-glucarate transport via proton symport, reversible (periplasm)
   D-Glucarate [periplasm] + H+ [periplasm] <=> D-Glucarate [cytosol] + H+ [cytosol]
   Genes: NP_638589.1

59. D-glucose transport in via proton symport (periplasm)
   D-Glucose [periplasm] + H+ [periplasm] => D-Glucose [cytosol] + H+ [cytosol]
   Genes: NP_637126.1

60. D-glucuronate transport via proton symport, reversible (periplasm)
   D-Glucuronate [periplasm] + H+ [periplasm] <=> D-Glucuronate [cytosol] + H+ [cytosol]
   Genes: NP_639458.1

61. L-glutamate transport via proton symport, reversible (periplasm)
   L-Glutamate [periplasm] + H+ [periplasm] <=> L-Glutamate [cytosol] + H+ [cytosol]
   Genes: NP_638567.1

62. 4-aminobutyrate/glutamate antiport (periplasm)
   4-Aminobutanoate [cytosol] + L-Glutamate [periplasm] <=> L-Glutamate [cytosol] + 4-Aminobutanoate [periplasm]

63. 4-aminobutyrate transport in via proton symport (periplasm)
   4-Aminobutanoate [periplasm] + H+ [periplasm] => 4-Aminobutanoate [cytosol] + H+ [cytosol]
   Genes: NP_638162.1

64. Glycine betaine transport via proton symport (periplasm)
   Glycine betaine [periplasm] + H+ [periplasm] => Glycine betaine [cytosol] + H+ [cytosol]
   Genes: NP_635478.1

65. Glycerol-3-phosphate : phosphate antiporter (periplasm)
   Phosphate [cytosol] + Glycerol 3-phosphate [periplasm] => Glycerol 3-phosphate [cytosol] + Phosphate [periplasm]

66. D-glycerate transport via proton symport, reversible (periplasm)
   (R)-Glycerate [periplasm] + H+ [periplasm] <=> (R)-Glycerate [cytosol] + H+ [cytosol]
   Genes: NP_638589.1

67. Glycolate transport via proton symport, reversible (periplasm)
   Glycolate [periplasm] + H+ [periplasm] <=> Glycolate [cytosol] + H+ [cytosol]

68. Glycolate transport via sodium symport (periplasm)
   Glycolate [periplasm] + Sodium [periplasm] => Glycolate [cytosol] + Sodium [cytosol]
   Genes: NP_639396.2

69. Glycerol transport via channel (periplasm)
   Glycerol [cytosol] <=> Glycerol [periplasm]
   Genes: none (spontaneous)

70. Glycine transport in via proton symport (periplasm)
   Glycine [periplasm] + H+ [periplasm] => Glycine [cytosol] + H+ [cytosol]
   Genes: NP_638879.1

71. Glutathione export via ABC system (cytoplasm to periplasm)
   ATP [cytosol] + Reduced glutathione [cytosol] + H2O [cytosol] => ADP [cytosol] + H+ [cytosol] + Phosphate [cytosol] + Reduced glutathione [periplasm]
   Genes: NP_637586.1 and NP_637587.1

72. Guanine transport via diffusion (periplasm)
   Guanine [periplasm] <=> Guanine [cytosol]

73. H2O transport via diffusion (periplasm)
   H2O [periplasm] <=> H2O [cytosol]
   Genes: none (spontaneous)

74. Hexanoate transport via proton symport, reversible (periplasm)
   H+ [periplasm] + Hexanoate (n-C6:0) [periplasm] <=> H+ [cytosol] + Hexanoate (n-C6:0) [cytosol]

75. ICITt kt
   H+ [periplasm] + Isocitrate [periplasm] <=> H+ [cytosol] + Isocitrate [cytosol]
   Genes: NP_638700.1

76. Na+/myo-inositol symporter (periplasm)
   Myo-Inositol [periplasm] + Sodium [periplasm] => Myo-Inositol [cytosol] + Sodium [cytosol]
   Genes: NP_637142.1

77. KDO(2)-lipid IV A transport via ABC system (periplasm)
   ATP [cytosol] + H2O [cytosol] + KDO(2)-lipid IV(A) [cytosol] => ADP [cytosol] + H+ [cytosol] + Phosphate [cytosol] + KDO(2)-lipid IV(A) [periplasm]
   Genes: NP_636854.1 or NP_637481.1

78. Lactose transport via proton aniport (periplasm)
   Lactose [cytosol] + H+ [periplasm] => H+ [cytosol] + Lactose [periplasm]
   Genes: NP_638020.1

79. L-lysine transport out via proton antiport (cytoplasm to periplasm)
   L-Lysine [cytosol] + H+ [periplasm] => H+ [cytosol] + L-Lysine [periplasm]
   Genes: NP_638302.1

80. Malate transport via proton symport (2 H) (periplasm)
   2 H+ [periplasm] + L-Malate [periplasm] => 2 H+ [cytosol] + L-Malate [cytosol]
   Genes: NP_638692.1

81. Methanol reversible transport via diffusion (periplasm)
   Methanol [periplasm] <=> Methanol [cytosol]
   Genes: none (spontaneous)

82. S-methylmethionine permease (periplasm)
   H+ [periplasm] + S-Methyl-L-methionine [periplasm] => H+ [cytosol] + S-Methyl-L-methionine [cytosol]
   Genes: NP_636717.2

83. Oxaloacetate transport via proton symport 2 H  periplasm
   2 H+ [periplasm] + Oxaloacetate [periplasm] => 2 H+ [cytosol] + Oxaloacetate [cytosol]
   Genes: NP_638692.1

84. Orotate transport via proton symport (2 H) (periplasm)
   2 H+ [periplasm] + Orotate [periplasm] => 2 H+ [cytosol] + Orotate [cytosol]
   Genes: NP_638692.1

85. Phosphatidate transport via ABC system (n-C12:0, periplasm)
   ATP [cytosol] + H2O [cytosol] + 1,2-didodecanoyl-sn-glycerol 3-phosphate [cytosol] => ADP [cytosol] + H+ [cytosol] + Phosphate [cytosol] + 1,2-didodecanoyl-sn-glycerol 3-phosphate [periplasm]
   Genes: NP_636854.1 or NP_637481.1

86. Phosphatidate transport via ABC system (n-C14:0, periplasm)
   ATP [cytosol] + H2O [cytosol] + 1,2-ditetradecanoyl-sn-glycerol 3-phosphate [cytosol] => ADP [cytosol] + H+ [cytosol] + Phosphate [cytosol] + 1,2-ditetradecanoyl-sn-glycerol 3-phosphate [periplasm]
   Genes: NP_636854.1 or NP_637481.1

87. Phosphatidate transport via ABC system (n-C14:1, periplasm)
   ATP [cytosol] + H2O [cytosol] + 1,2-ditetradec-7-enoyl-sn-glycerol 3-phosphate [cytosol] => ADP [cytosol] + H+ [cytosol] + Phosphate [cytosol] + 1,2-ditetradec-7-enoyl-sn-glycerol 3-phosphate [periplasm]
   Genes: NP_636854.1 or NP_637481.1

88. Phosphatidate transport via ABC system (n-C16:0, periplasm)
   ATP [cytosol] + H2O [cytosol] + 1,2-dihexadecanoyl-sn-glycerol 3-phosphate [cytosol] => ADP [cytosol] + H+ [cytosol] + Phosphate [cytosol] + 1,2-dihexadecanoyl-sn-glycerol 3-phosphate [periplasm]
   Genes: NP_636854.1 or NP_637481.1

89. Phosphatidate transport via ABC system (n-C16:1, periplasm)
   ATP [cytosol] + H2O [cytosol] + 1,2-dihexadec-9-enoyl-sn-glycerol 3-phosphate [cytosol] => ADP [cytosol] + H+ [cytosol] + Phosphate [cytosol] + 1,2-dihexadec-9-enoyl-sn-glycerol 3-phosphate [periplasm]
   Genes: NP_636854.1 or NP_637481.1

90. Phosphatidate transport via ABC system (n-C18:0, periplasm)
   ATP [cytosol] + H2O [cytosol] + 1,2-dioctadecanoyl-sn-glycerol 3-phosphate [cytosol] => ADP [cytosol] + H+ [cytosol] + Phosphate [cytosol] + 1,2-dioctadecanoyl-sn-glycerol 3-phosphate [periplasm]
   Genes: NP_636854.1 or NP_637481.1

91. Phosphatidate transport via ABC system (n-C18:1, periplasm)
   ATP [cytosol] + H2O [cytosol] + 1,2-dioctadec-11-enoyl-sn-glycerol 3-phosphate [cytosol] => ADP [cytosol] + H+ [cytosol] + Phosphate [cytosol] + 1,2-dioctadec-11-enoyl-sn-glycerol 3-phosphate [periplasm]
   Genes: NP_636854.1 or NP_637481.1

92. Phenylacetic acid transport via sodium symport MSF
   Sodium [periplasm] + Phenylacetic acid [periplasm] <=> Sodium [cytosol] + Phenylacetic acid [cytosol]
   Genes: NP_639396.2

93. Phosphatidylethanolamine transport via ABC system (n-C12:0, periplasm)
   ATP [cytosol] + H2O [cytosol] + Phosphatidylethanolamine (didodecanoyl, n-C12:0) [cytosol] => ADP [cytosol] + H+ [cytosol] + Phosphate [cytosol] + Phosphatidylethanolamine (didodecanoyl, n-C12:0) [periplasm]
   Genes: NP_636854.1 or NP_637481.1 or NP_637981.1

94. Phosphatidylethanolamine transport via ABC system (n-C14:0, periplasm)
   ATP [cytosol] + H2O [cytosol] + Phosphatidylethanolamine (ditetradecanoyl, n-C14:0) [cytosol] => ADP [cytosol] + H+ [cytosol] + Phosphate [cytosol] + Phosphatidylethanolamine (ditetradecanoyl, n-C14:0) [periplasm]
   Genes: NP_636854.1 or NP_637481.1

95. Phosphatidylethanolamine transport via ABC system (n-C14:1, periplasm)
   ATP [cytosol] + H2O [cytosol] + Phosphatidylethanolamine (ditetradec-7-enoyl, n-C14:1) [cytosol] => ADP [cytosol] + H+ [cytosol] + Phosphate [cytosol] + Phosphatidylethanolamine (ditetradec-7-enoyl, n-C14:1) [periplasm]
   Genes: NP_636854.1 or NP_637481.1

96. Phosphatidylethanolamine transport via ABC system (n-C16:0, periplasm)
   ATP [cytosol] + H2O [cytosol] + Phosphatidylethanolamine (dihexadecanoyl, n-C16:0) [cytosol] => ADP [cytosol] + H+ [cytosol] + Phosphate [cytosol] + Phosphatidylethanolamine (dihexadecanoyl, n-C16:0) [periplasm]
   Genes: NP_636854.1 or NP_637481.1 or NP_637981.1

97. Phosphatidylethanolamine transport via ABC system (n-C16:1, periplasm)
   ATP [cytosol] + H2O [cytosol] + Phosphatidylethanolamine (dihexadec-9enoyl, n-C16:1) [cytosol] => ADP [cytosol] + H+ [cytosol] + Phosphate [cytosol] + Phosphatidylethanolamine (dihexadec-9enoyl, n-C16:1) [periplasm]
   Genes: NP_636854.1 or NP_637481.1 or NP_637981.1

98. Phosphatidylethanolamine transport via ABC system (n-C18:0, periplasm)
   ATP [cytosol] + H2O [cytosol] + Phosphatidylethanolamine (dioctadecanoyl, n-C18:0) [cytosol] => ADP [cytosol] + H+ [cytosol] + Phosphate [cytosol] + Phosphatidylethanolamine (dioctadecanoyl, n-C18:0) [periplasm]
   Genes: NP_636854.1 or NP_637481.1 or NP_637981.1

99. Phosphatidylethanolamine transport via ABC system (n-C18:1, periplasm)
   ATP [cytosol] + H2O [cytosol] + Phosphatidylethanolamine (dioctadec-11-enoyl, n-C18:1) [cytosol] => ADP [cytosol] + H+ [cytosol] + Phosphate [cytosol] + Phosphatidylethanolamine (dioctadec-11-enoyl, n-C18:1) [periplasm]
   Genes: NP_636854.1 or NP_637481.1 or NP_637981.1

100. Phosphatidylglycerol transport via ABC system (n-C12:0, periplasm)
   ATP [cytosol] + H2O [cytosol] + Phosphatidylglycerol (didodecanoyl, n-C12:0) [cytosol] => ADP [cytosol] + H+ [cytosol] + Phosphate [cytosol] + Phosphatidylglycerol (didodecanoyl, n-C12:0) [periplasm]
   Genes: NP_636854.1 or NP_637481.1

101. Phosphatidylglycerol transport via ABC system (n-C14:0, periplasm)
   ATP [cytosol] + H2O [cytosol] + Phosphatidylglycerol (ditetradecanoyl, n-C14:0) [cytosol] => ADP [cytosol] + H+ [cytosol] + Phosphate [cytosol] + Phosphatidylglycerol (ditetradecanoyl, n-C14:0) [periplasm]
   Genes: NP_636854.1 or NP_637481.1

102. Phosphatidylglycerol transport via ABC system (n-C14:1, periplasm)
   ATP [cytosol] + H2O [cytosol] + Phosphatidylglycerol (ditetradec-7-enoyl, n-C14:1) [cytosol] => ADP [cytosol] + H+ [cytosol] + Phosphate [cytosol] + Phosphatidylglycerol (ditetradec-7-enoyl, n-C14:1) [periplasm]
   Genes: NP_636854.1 or NP_637481.1

103. Phosphatidylglycerol transport via ABC system (n-C16:0, periplasm)
   ATP [cytosol] + H2O [cytosol] + Phosphatidylglycerol (dihexadecanoyl, n-C16:0) [cytosol] => ADP [cytosol] + H+ [cytosol] + Phosphate [cytosol] + Phosphatidylglycerol (dihexadecanoyl, n-C16:0) [periplasm]
   Genes: NP_636854.1 or NP_637481.1

104. Phosphatidylglycerol transport via ABC system (n-C16:1, periplasm)
   ATP [cytosol] + H2O [cytosol] + Phosphatidylglycerol (dihexadec-9-enoyl, n-C16:1) [cytosol] => ADP [cytosol] + H+ [cytosol] + Phosphate [cytosol] + Phosphatidylglycerol (dihexadec-9-enoyl, n-C16:1) [periplasm]
   Genes: NP_636854.1 or NP_637481.1

105. Phosphatidylglycerol transport via ABC system (n-C18:0, periplasm)
   ATP [cytosol] + H2O [cytosol] + Phosphatidylglycerol (dioctadecanoyl, n-C18:0) [cytosol] => ADP [cytosol] + H+ [cytosol] + Phosphate [cytosol] + Phosphatidylglycerol (dioctadecanoyl, n-C18:0) [periplasm]
   Genes: NP_636854.1 or NP_637481.1

106. Phosphatidylglycerol transport via ABC system (n-C18:1, periplasm)
   ATP [cytosol] + H2O [cytosol] + Phosphatidylglycerol (dioctadec-11-enoyl, n-C18:1) [cytosol] => ADP [cytosol] + H+ [cytosol] + Phosphate [cytosol] + Phosphatidylglycerol (dioctadec-11-enoyl, n-C18:1) [periplasm]
   Genes: NP_636854.1 or NP_637481.1

107. Phosphatidylglycerophosphate transport via ABC system (n-C12:0, periplasm)
   ATP [cytosol] + H2O [cytosol] + Phosphatidylglycerophosphate (didodecanoyl, n-C12:0) [cytosol] => ADP [cytosol] + H+ [cytosol] + Phosphate [cytosol] + Phosphatidylglycerophosphate (didodecanoyl, n-C12:0) [periplasm]
   Genes: NP_636854.1 or NP_637481.1 or NP_637981.1

108. Phosphatidylglycerophosphate transport via ABC system (n-C14:0, periplasm)
   ATP [cytosol] + H2O [cytosol] + Phosphatidylglycerophosphate (ditetradecanoyl, n-C14:0) [cytosol] => ADP [cytosol] + H+ [cytosol] + Phosphate [cytosol] + Phosphatidylglycerophosphate (ditetradecanoyl, n-C14:0) [periplasm]
   Genes: NP_636854.1 or NP_637481.1

109. Phosphatidylglycerophosphate transport via ABC system (n-C14:1, periplasm)
   ATP [cytosol] + H2O [cytosol] + Phosphatidylglycerophosphate (ditetradec-7-enoyl, n-C14:1) [cytosol] => ADP [cytosol] + H+ [cytosol] + Phosphate [cytosol] + Phosphatidylglycerophosphate (ditetradec-7-enoyl, n-C14:1) [periplasm]
   Genes: NP_636854.1 or NP_637481.1

110. Phosphatidylglycerophosphate transport via ABC system (n-C16:0, periplasm)
   ATP [cytosol] + H2O [cytosol] + Phosphatidylglycerophosphate (dihexadecanoyl, n-C16:0) [cytosol] => ADP [cytosol] + H+ [cytosol] + Phosphate [cytosol] + Phosphatidylglycerophosphate (dihexadecanoyl, n-C16:0) [periplasm]
   Genes: NP_636854.1 or NP_637481.1 or NP_637981.1

111. Phosphatidylglycerophosphate transport via ABC system (n-C16:1, periplasm)
   ATP [cytosol] + H2O [cytosol] + Phosphatidylglycerophosphate (dihexadec-9-enoyl, n-C16:1) [cytosol] => ADP [cytosol] + H+ [cytosol] + Phosphate [cytosol] + Phosphatidylglycerophosphate (dihexadec-9-enoyl, n-C16:1) [periplasm]
   Genes: NP_636854.1 or NP_637481.1 or NP_637981.1

112. Phosphatidylglycerophosphate transport via ABC system (n-C18:0, periplasm)
   ATP [cytosol] + H2O [cytosol] + Phosphatidylglycerophosphate (dioctadecanoyl, n-C18:0) [cytosol] => ADP [cytosol] + H+ [cytosol] + Phosphate [cytosol] + Phosphatidylglycerophosphate (dioctadecanoyl, n-C18:0) [periplasm]
   Genes: NP_636854.1 or NP_637481.1 or NP_637981.1

113. Phosphatidylglycerophosphate transport via ABC system (n-C18:1, periplasm)
   ATP [cytosol] + H2O [cytosol] + Phosphatidylglycerophosphate (dioctadec-11-enoyl, n-C18:1) [cytosol] => ADP [cytosol] + H+ [cytosol] + Phosphate [cytosol] + Phosphatidylglycerophosphate (dioctadec-11-enoyl, n-C18:1) [periplasm]
   Genes: NP_636854.1 or NP_637481.1 or NP_637981.1

114. Inorganic diphosphatase (one proton translocation) (periplasm), EC 3.6.1.1
   H2O [cytosol] + Diphosphate [cytosol] => 2 Phosphate [cytosol] + H+ [periplasm]
   Genes: NP_638658.1

115. H+/Propionate symporter (periplasm)
   H+ [periplasm] + Propionate (n-C3:0) [periplasm] => H+ [cytosol] + Propionate (n-C3:0) [cytosol]

116. L-proline reversible transport via proton symport (periplasm)
   H+ [periplasm] + L-Proline [periplasm] <=> H+ [cytosol] + L-Proline [cytosol]
   Genes: NP_635478.1 or NP_637149.1

117. Putrescine transport via ABC system (periplasm), EC 3.6.3.31
   ATP [cytosol] + H2O [cytosol] + Putrescine [periplasm] => ADP [cytosol] + H+ [cytosol] + Phosphate [cytosol] + Putrescine [cytosol]
   Genes: (NP_637692.1 and NP_637693.2 and NP_637694.1 and NP_637698.1) or (NP_637692.1 and NP_637693.2 and NP_637694.1 and NP_637699.1)

118. Putrescine transport in via proton symport
   H+ [periplasm] + Putrescine [periplasm] => H+ [cytosol] + Putrescine [cytosol]
   Genes: NP_638167.1

119. Salmochelin S4 transport via ABC system periplasm
   ATP [cytosol] + H2O [cytosol] + Salmochelin-S4 [cytosol] => ADP [cytosol] + H+ [cytosol] + Phosphate [cytosol] + Salmochelin-S4 [periplasm]

120. Sulfite transport via ABC system (periplasm)
   ATP [cytosol] + H2O [cytosol] + Sulfite [periplasm] => ADP [cytosol] + H+ [cytosol] + Phosphate [cytosol] + Sulfite [cytosol]
   Genes: NP_636326.1 and NP_636327.1 and NP_636328.1 and NP_636329.1

121. Spermidine transport out via proton antiport (periplasm)
   Spermidine [cytosol] + H+ [periplasm] => H+ [cytosol] + Spermidine [periplasm]
   Genes: NP_635868.1 and NP_637776.1

122. D Tartrate facilitated transport periplasm
   D-tartrate [periplasm] <=> D-tartrate [cytosol]

123. Taurine transport via ABC system (periplasm), EC 3.6.3.36
   ATP [cytosol] + H2O [cytosol] + Taurine [periplasm] => ADP [cytosol] + H+ [cytosol] + Phosphate [cytosol] + Taurine [cytosol]

124. UHBZ1t LPAREN pp RPAREN
   H+ [periplasm] + 4-Hydroxybenzoate [periplasm] <=> 4-Hydroxybenzoate [cytosol] + H+ [cytosol]
   Genes: NP_637055.1

125. Vanillateproton symport transport
   H+ [periplasm] + Vanillate [periplasm] <=> H+ [cytosol] + Vanillate [cytosol]
   Genes: NP_635744.1

126. Vanillinproton symport transport
   H+ [periplasm] + Vanillin [periplasm] <=> H+ [cytosol] + Vanillin [cytosol]
   Genes: NP_635744.1

127. L-arabinose transport via proton symport (periplasm)
   L-Arabinose [periplasm] + H+ [periplasm] <=> L-Arabinose [cytosol] + H+ [cytosol]

128. L-arabinose transport via proton antiport (periplasm)
   L-Arabinose [cytosol] + H+ [periplasm] => H+ [cytosol] + L-Arabinose [periplasm]
   Genes: NP_638020.1

129. Arginine/agmatine antiport (periplasm)
   Agmatine [cytosol] + L-Arginine [periplasm] <=> L-Arginine [cytosol] + Agmatine [periplasm]
   Genes: NP_639154.1

130. L-arginine transport out via proton antiport (cytoplasm to periplasm)
   L-Arginine [cytosol] + H+ [periplasm] => H+ [cytosol] + L-Arginine [periplasm]
   Genes: NP_638302.1

131. D-carnitine outward transport (H+ antiport)
   D-Carnitine [periplasm] + H+ [periplasm] <=> D-Carnitine [cytosol] + H+ [cytosol]
   Genes: NP_635478.1 or NP_637149.1

132. L-carnitine/D-carnitine antiporter (periplasm)
   D-Carnitine [cytosol] + L-Carnitine [periplasm] => L-Carnitine [cytosol] + D-Carnitine [periplasm]

133. D-arabinose transport via proton symport (periplasm)
   H+ [periplasm] + D Arabinose [periplasm] => H+ [cytosol] + D Arabinose [cytosol]
   Genes: NP_636040.1

134. D-arabinose transport via proton antiport (periplasm)
   H+ [periplasm] + D Arabinose [cytosol] => H+ [cytosol] + D Arabinose [periplasm]
   Genes: NP_637723.1 or NP_638020.1

135. Indole transport via proton symport, irreversible (periplasm)
   H+ [cytosol] + Indole [cytosol] => H+ [periplasm] + Indole [periplasm]
   Genes: NP_638031.1 or (NP_638030.1 and NP_638031.1) or (NP_638030.1 and NP_638031.1 and NP_638682.1)

136. Indole transport via proton symport, reversible (periplasm)
   H+ [periplasm] + Indole [periplasm] <=> H+ [cytosol] + Indole [cytosol]

137. Melibiose transport in via symport (periplasm)
   H+ [periplasm] + Melibiose [periplasm] => H+ [cytosol] + Melibiose [cytosol]
   Genes: NP_638703.1

138. Melibiose transport in via antiport (periplasm)
   Melibiose [cytosol] + H+ [periplasm] => H+ [cytosol] + Melibiose [periplasm]
   Genes: NP_638020.1

139. Succinate transport via proton symport (2 H) (periplasm)
   2 H+ [periplasm] + Succinate [periplasm] => 2 H+ [cytosol] + Succinate [cytosol]
   Genes: NP_638692.1

140. Succinate transport out via proton antiport (periplasm)
   Succinate [cytosol] + H+ [periplasm] => H+ [cytosol] + Succinate [periplasm]